Heme O biosynthesis in Phytoactinopolyspora alkaliphila

Class: Porphyrin-containing compound metabolism. Proteins placed by automatic annotation (unreviewed entries).

Sub-pathway: heme O from protoheme
Step 1 of 1: heme o synthase (EC 2.5.1.141). Genes: ctaB (G1H11_01195, A0A6N9YG93)
  heme b + (2E,6E)-farnesyl diphosphate + H2O = Fe(II)-heme o + diphosphate [RHEA:28070]
